A KEGG organism pathway
Organism: Faecalibacterium prausnitzii SL3/3 (Prokaryotes > Bacteria > Clostridia > Faecalibacterium)
The steps and any description are KEGG's general ones. This genome's genes are matched to them by orthology.

[Reactions]
* Glycerone phosphate => D-Glyceraldehyde 3-phosphate. D-Glyceraldehyde 3-phosphate <=> Glycerone phosphate (R01015, EC 5.3.1.1). Catalysed by triosephosphate isomerase (TIM): FPR_25870.
* scyllo-Inositol <=> 2,4,6/3,5-Pentahydroxycyclohexanone. scyllo-Inositol + NADP+ <=> 2,4,6/3,5-Pentahydroxycyclohexanone + NADPH + H+ (R09954, EC 1.1.1.-). Catalysed by scyllo-inositol 2-dehydrogenase (NADP+): FPR_13610.

The pathway described above: Inositol phosphate metabolism - Faecalibacterium prausnitzii SL3/3
KEGG pathway fpa00562
Class: Metabolism > Carbohydrate metabolism
